EMBL GEMs Marinomonas polaris DSM 16579: Membrane Lipid Metabolism
Organism: Marinomonas polaris DSM 16579
51 reactions and 26 genes.
The model file names no subsystems; reactions are grouped by the subsystem or pathway that their identifiers have in BiGG, VMH, KEGG or MetaCyc, so a group may be only a fragment of its pathway.

reaction | equation | compartment | EC | gene rule | PMID
ACOAD1f: Acyl-CoA dehydrogenase (butanoyl-CoA) | Butanoyl-CoA + Flavin adenine dinucleotide oxidized <-> Crotonoyl-CoA + Flavin adenine dinucleotide reduced | cytosol | 1.3.99.3 | WP_072837888.1 | -
ECOAH1: 3-hydroxyacyl-CoA dehydratase (3-hydroxybutanoyl-CoA) | (S)-3-Hydroxybutanoyl-CoA <-> Crotonoyl-CoA + H2O | cytosol | 4.2.1.55 | WP_072837895.1 or WP_072838192.1 or WP_072838387.1 | -
ACOAD2f: Acyl-CoA dehydrogenase (hexanoyl-CoA) | Flavin adenine dinucleotide oxidized + Hexanoyl-CoA (n-C6:0CoA) <-> Flavin adenine dinucleotide reduced + Trans-Hex-2-enoyl-CoA | cytosol | 1.3.99.3 | WP_072837888.1 | -
ECOAH2: 3-hydroxyacyl-CoA dehydratase (3-hydroxyhexanoyl-CoA) | (S)-3-Hydroxyhexanoyl-CoA <-> H2O + Trans-Hex-2-enoyl-CoA | cytosol | 4.2.1.74 | WP_072837895.1 or WP_072838192.1 or WP_072838387.1 | -
ACOAD3f: Acyl-CoA dehydrogenase (octanoyl-CoA) | Flavin adenine dinucleotide oxidized + Octanoyl-CoA (n-C8:0CoA) <-> Flavin adenine dinucleotide reduced + Trans-Oct-2-enoyl-CoA | cytosol | 1.3.99.3 | WP_072837888.1 | -
ECOAH3: 3-hydroxyacyl-CoA dehydratase (3-hydroxyoctanoyl-CoA) | (S)-3-Hydroxyoctanoyl-CoA <-> H2O + Trans-Oct-2-enoyl-CoA | cytosol | 4.2.1.74 | WP_072837895.1 or WP_072838192.1 or WP_072838387.1 | -
ACOAD5f: Acyl-CoA dehydrogenase (dodecanoyl-CoA) | Dodecanoyl-CoA (n-C12:0CoA) + Flavin adenine dinucleotide oxidized -> Trans-Dodec-2-enoyl-CoA + Flavin adenine dinucleotide reduced | cytosol | 1.3.99.3 | WP_072837888.1 | -
ECOAH5: 3-hydroxyacyl-CoA dehydratase (3-hydroxydodecanoyl-CoA) | (S)-3-Hydroxydodecanoyl-CoA <-> Trans-Dodec-2-enoyl-CoA + H2O | cytosol | 4.2.1.74 | WP_072837895.1 or WP_072838192.1 or WP_072838387.1 | -
ACOAD6f: Acyl-CoA dehydrogenase (tetradecanoyl-CoA) | Flavin adenine dinucleotide oxidized + Tetradecanoyl-CoA (n-C14:0CoA) <-> Flavin adenine dinucleotide reduced + Trans-Tetradec-2-enoyl-CoA | cytosol | 1.3.99.3 | WP_072837888.1 | -
CTECOAI6: 3-cis-2-trans-enoyl-CoA isomerase | Tetradecenoyl-CoA (n-C14:1CoA) <-> Trans-Tetradec-2-enoyl-CoA | cytosol | 5.3.3.8 | WP_072838192.1 or WP_072838387.1 or WP_072841018.1 | -
ECOAH6: 3-hydroxyacyl-CoA dehydratase (3-hydroxytetradecanoyl-CoA) | (S)-3-Hydroxytetradecanoyl-CoA <-> H2O + Trans-Tetradec-2-enoyl-CoA | cytosol | 4.2.1.74 | WP_072837895.1 or WP_072838192.1 or WP_072838387.1 | -
ACOAD8f: Acyl-CoA dehydrogenase (octadecanoyl-CoA) | Flavin adenine dinucleotide oxidized + Stearoyl-CoA (n-C18:0CoA) <-> Flavin adenine dinucleotide reduced + Trans-Octadec-2-enoyl-CoA | cytosol | - | WP_072837888.1 | -
CTECOAI8: 3-cis-2-trans-enoyl-CoA isomerase | Octadecenoyl-CoA (n-C18:1CoA) <-> Trans-Octadec-2-enoyl-CoA | cytosol | 5.3.3.8 | WP_072838192.1 or WP_072838387.1 or WP_072841018.1 | -
ECOAH8: 3-hydroxyacyl-CoA dehydratase (3-hydroxyoctadecanoyl-CoA) | (S)-3-Hydroxyoctadecanoyl-CoA <-> H2O + Trans-Octadec-2-enoyl-CoA | cytosol | 4.2.1.134 | WP_072838192.1 or WP_072838387.1 | -
CTECOAI7: 3-cis-2-trans-enoyl-CoA isomerase | Hexadecenoyl-CoA (n-C16:1CoA) <-> Trans-Hexadec-2-enoyl-CoA | cytosol | 5.3.3.8 | WP_072838192.1 or WP_072838387.1 or WP_072841018.1 | -
ACOAD7f: Acyl-CoA dehydrogenase (hexadecanoyl-CoA) | Flavin adenine dinucleotide oxidized + Palmitoyl-CoA (n-C16:0CoA) <-> Flavin adenine dinucleotide reduced + Trans-Hexadec-2-enoyl-CoA | cytosol | 1.3.99.3 | WP_072837888.1 | -
ECOAH7: 3-hydroxyacyl-CoA dehydratase (3-hydroxyhexadecanoyl-CoA) | (S)-3-Hydroxyhexadecanoyl-CoA <-> H2O + Trans-Hexadec-2-enoyl-CoA | cytosol | 4.2.1.74 | WP_072837895.1 or WP_072838192.1 or WP_072838387.1 | -
ACACT1r: Acetyl-CoA C-acetyltransferase | 2 Acetyl-CoA <-> Acetoacetyl-CoA + Coenzyme A | cytosol | 2.3.1.9 | WP_072837896.1 or WP_072838193.1 or WP_072838239.1 or WP_072838267.1 | -
HACD1: 3-hydroxyacyl-CoA dehydrogenase (acetoacetyl-CoA) | Acetoacetyl-CoA + H+ + Nicotinamide adenine dinucleotide - reduced <-> (S)-3-Hydroxybutanoyl-CoA + Nicotinamide adenine dinucleotide | cytosol | 1.1.1.35 | WP_072838386.1 | -
HACD1i: 3-hydroxyacyl-CoA dehydrogenase (acetoacetyl-CoA) | (S)-3-Hydroxybutanoyl-CoA + Nicotinamide adenine dinucleotide -> Acetoacetyl-CoA + H+ + Nicotinamide adenine dinucleotide - reduced | cytosol | 1.1.1.35 | WP_072837895.1 or WP_072838191.1 or WP_072841018.1 | -
KAT1: 3-ketoacyl-CoA thiolase | Acetoacetyl-CoA + Coenzyme A -> 2 Acetyl-CoA | cytosol | 2.3.1.9 | WP_072837896.1 | -
ACACT2r: Acetyl-CoA C-acyltransferase (butanoyl-CoA) (r) | Acetyl-CoA + Butanoyl-CoA <-> 3-Oxohexanoyl-CoA + Coenzyme A | cytosol | 2.3.1.9 | WP_072837896.1 or WP_072838239.1 | -
HACD2: 3-hydroxyacyl-CoA dehydrogenase (3-oxohexanoyl-CoA) | 3-Oxohexanoyl-CoA + H+ + Nicotinamide adenine dinucleotide - reduced <-> (S)-3-Hydroxyhexanoyl-CoA + Nicotinamide adenine dinucleotide | cytosol | 1.1.1.35 | WP_072838386.1 | -
HACD2i: 3-hydroxyacyl-CoA dehydrogenase (3-oxohexanoyl-CoA) | (S)-3-Hydroxyhexanoyl-CoA + Nicotinamide adenine dinucleotide -> 3-Oxohexanoyl-CoA + H+ + Nicotinamide adenine dinucleotide - reduced | cytosol | 1.1.1.35 | WP_072837895.1 or WP_072838191.1 or WP_072841018.1 | -
ACACT3r: Acetyl-CoA C-acyltransferase (hexanoyl-CoA) (r) | Acetyl-CoA + Hexanoyl-CoA (n-C6:0CoA) <-> 3-Oxooctanoyl-CoA + Coenzyme A | cytosol | 2.3.1.9 | WP_072837896.1 | -
HACD3: 3-hydroxyacyl-CoA dehydrogenase (3-oxooctanoyl-CoA) | 3-Oxooctanoyl-CoA + H+ + Nicotinamide adenine dinucleotide - reduced <-> (S)-3-Hydroxyoctanoyl-CoA + Nicotinamide adenine dinucleotide | cytosol | 1.1.1.35 | WP_072838386.1 | -
HACD3i: 3-hydroxyacyl-CoA dehydrogenase (3-oxooctanoyl-CoA) | (S)-3-Hydroxyoctanoyl-CoA + Nicotinamide adenine dinucleotide -> 3-Oxooctanoyl-CoA + H+ + Nicotinamide adenine dinucleotide - reduced | cytosol | 1.1.1.35 | WP_072837895.1 or WP_072838191.1 or WP_072841018.1 | -
ACACT4r: Acetyl-CoA C-acyltransferase (octanoyl-CoA) (r) | Acetyl-CoA + Octanoyl-CoA (n-C8:0CoA) <-> 3-Oxodecanoyl-CoA + Coenzyme A | cytosol | 2.3.1.9 | WP_072837896.1 | -
HACD4: 3-hydroxyacyl-CoA dehydrogenase (3-oxodecanoyl-CoA) | 3-Oxodecanoyl-CoA + H+ + Nicotinamide adenine dinucleotide - reduced <-> (S)-3-Hydroxydecanoyl-CoA + Nicotinamide adenine dinucleotide | cytosol | 1.1.1.35 | WP_072838386.1 | -
ECOAH4: 3-hydroxyacyl-CoA dehydratase (3-hydroxydecanoyl-CoA) | (S)-3-Hydroxydecanoyl-CoA <-> Trans-Dec-2-enoyl-CoA + H2O | cytosol | 4.2.1.74 | WP_072837895.1 or WP_072838192.1 or WP_072838387.1 | -
ACOAD4f: Acyl-CoA dehydrogenase (decanoyl-CoA) | Decanoyl-CoA (n-C10:0CoA) + Flavin adenine dinucleotide oxidized <-> Trans-Dec-2-enoyl-CoA + Flavin adenine dinucleotide reduced | cytosol | 1.3.99.3 | WP_072837888.1 | -
HACD4i: 3-hydroxyacyl-CoA dehydrogenase (3-oxodecanoyl-CoA) | (S)-3-Hydroxydecanoyl-CoA + Nicotinamide adenine dinucleotide -> 3-Oxodecanoyl-CoA + H+ + Nicotinamide adenine dinucleotide - reduced | cytosol | 1.1.1.35 | WP_072837895.1 or WP_072838191.1 or WP_072841018.1 | -
ACACT6r: Acetyl-CoA C-acyltransferase (dodecanoyl-CoA) (r) | Acetyl-CoA + Dodecanoyl-CoA (n-C12:0CoA) <-> 3-Oxotetradecanoyl-CoA + Coenzyme A | cytosol | 2.3.1.9 | WP_072837896.1 | -
HACD6: 3-hydroxyacyl-CoA dehydrogenase (3-oxotetradecanoyl-CoA) | 3-Oxotetradecanoyl-CoA + H+ + Nicotinamide adenine dinucleotide - reduced <-> (S)-3-Hydroxytetradecanoyl-CoA + Nicotinamide adenine dinucleotide | cytosol | 1.1.1.35 | WP_072838386.1 | -
HACD6i: 3-hydroxyacyl-CoA dehydrogenase (3-oxotetradecanoyl-CoA) | (S)-3-Hydroxytetradecanoyl-CoA + Nicotinamide adenine dinucleotide -> 3-Oxotetradecanoyl-CoA + H+ + Nicotinamide adenine dinucleotide - reduced | cytosol | 1.1.1.35 | WP_072837895.1 or WP_072838191.1 or WP_072841018.1 | -
ACACT7r: Acetyl-CoA C-acyltransferase (tetradecanoyl-CoA) (r) | Acetyl-CoA + Tetradecanoyl-CoA (n-C14:0CoA) <-> 3-Oxohexadecanoyl-CoA + Coenzyme A | cytosol | 2.3.1.9 | WP_072837896.1 | -
HACD7: 3-hydroxyacyl-CoA dehydrogenase (3-oxohexadecanoyl-CoA) | 3-Oxohexadecanoyl-CoA + H+ + Nicotinamide adenine dinucleotide - reduced <-> (S)-3-Hydroxyhexadecanoyl-CoA + Nicotinamide adenine dinucleotide | cytosol | 1.1.1.35 | WP_072838386.1 | -
HACD7i: 3-hydroxyacyl-CoA dehydrogenase (3-oxohexadecanoyl-CoA) | (S)-3-Hydroxyhexadecanoyl-CoA + Nicotinamide adenine dinucleotide -> 3-Oxohexadecanoyl-CoA + H+ + Nicotinamide adenine dinucleotide - reduced | cytosol | 1.1.1.35 | WP_072837895.1 or WP_072838191.1 or WP_072841018.1 | -
ACACT8r: Acetyl-CoA acyltransferase (hexadecanoyl-CoA), (r) | 3-Oxooctadecanoyl-CoA + Coenzyme A <-> Acetyl-CoA + Palmitoyl-CoA (n-C16:0CoA) | cytosol | - | WP_072837896.1 | -
ACCOAC: Acetyl-CoA carboxylase | Acetyl-CoA + ATP + Bicarbonate -> ADP + H+ + Malonyl-CoA + Phosphate | cytosol | 6.4.1.2 | WP_072838157.1 and WP_072838158.1 and WP_072839205.1 and WP_072839648.1 | -
MCOATA: Malonyl-CoA-ACP transacylase | Acyl carrier protein + Malonyl-CoA <-> Coenzyme A + Malonyl-[acyl-carrier protein] | cytosol | 2.3.1.86 | WP_072838549.1 or WP_072839126.1 or (WP_012069834.1 and WP_072839126.1) | -
KAS14: Beta-ketoacyl-ACP synthase | Acetyl-ACP + H+ + Malonyl-[acyl-carrier protein] -> Acyl carrier protein + Acetoacetyl-ACP + CO2 | cytosol | 2.3.1.86 | WP_072839104.1 or WP_072839124.1 or WP_072839286.1 or WP_072841805.1 | -
ACOATA: Acetyl-CoA ACP transacylase | Acyl carrier protein + Acetyl-CoA <-> Acetyl-ACP + Coenzyme A | cytosol | 2.3.1.86 | WP_072839104.1 or WP_072839286.1 or WP_072841805.1 or (WP_012069834.1 and WP_072839104.1) | -
KAS15: Beta-ketoacyl-ACP synthase (2) | Acetyl-CoA + H+ + Malonyl-[acyl-carrier protein] -> Acetoacetyl-ACP + CO2 + Coenzyme A | cytosol | 2.3.1.180 | WP_072839104.1 or WP_072839286.1 | -
KAS16: 3-hydroxy-myristoyl-ACP synthesis | Dodecanoyl-ACP (n-C12:0ACP) + 2 H+ + Malonyl-[acyl-carrier protein] + Nicotinamide adenine dinucleotide phosphate - reduced -> (R)-3-Hydroxytetradecanoyl-[acyl-carrier protein] + Acyl carrier protein + CO2 + Nicotinamide adenine dinucleotide phosphate | cytosol | - | WP_072839124.1 and WP_072839125.1 | -
MACPD: Malonyl-ACP decarboxylase | H+ + Malonyl-[acyl-carrier protein] -> Acetyl-ACP + CO2 | cytosol | 4.1.1.87 | WP_072839104.1 or WP_072839286.1 or WP_072841081.1 or WP_072841805.1 or (WP_072838547.1 and WP_072838548.1) | -
ACACT5r: Acetyl-CoA C-acyltransferase (decanoyl-CoA) (r) | 3-Oxododecanoyl-CoA + Coenzyme A -> Acetyl-CoA + Decanoyl-CoA (n-C10:0CoA) | cytosol | 2.3.1.9 | WP_072837896.1 | -
HACD5: 3-hydroxyacyl-CoA dehydrogenase (3-oxododecanoyl-CoA) | 3-Oxododecanoyl-CoA + H+ + Nicotinamide adenine dinucleotide - reduced <-> (S)-3-Hydroxydodecanoyl-CoA + Nicotinamide adenine dinucleotide | cytosol | 1.1.1.35 | WP_072838386.1 | -
HACD5i: 3-hydroxyacyl-CoA dehydrogenase (3-oxododecanoyl-CoA) | (S)-3-Hydroxydodecanoyl-CoA + Nicotinamide adenine dinucleotide -> 3-Oxododecanoyl-CoA + H+ + Nicotinamide adenine dinucleotide - reduced | cytosol | 1.1.1.35 | WP_072837895.1 or WP_072838191.1 or WP_072841018.1 | -
HACD8: 3-hydroxyacyl-CoA dehydrogenase (3-oxooctadecanoyl-CoA), peroxisomal | 3-Oxooctadecanoyl-CoA + H+ + Nicotinamide adenine dinucleotide - reduced <-> (S)-3-Hydroxyoctadecanoyl-CoA + Nicotinamide adenine dinucleotide | cytosol | 1.1.1.35 | WP_072838386.1 | -
HACD8i: 3-hydroxyacyl-CoA dehydrogenase (3-oxooctadecanoyl-CoA) | (S)-3-Hydroxyoctadecanoyl-CoA + Nicotinamide adenine dinucleotide -> 3-Oxooctadecanoyl-CoA + H+ + Nicotinamide adenine dinucleotide - reduced | cytosol | 1.1.1.35 | WP_072841018.1 | -